Amino sugar and nucleotide sugar metabolism - Polaromonas sp. JS666
KEGG pathway pol00520
Organism: Polaromonas sp. JS666 (Prokaryotes > Bacteria > Betaproteobacteria > Polaromonas)
Derived from the reference map by orthology, which does not show that the pathway is active here.
Class: Metabolism > Glycan biosynthesis and metabolism

[UDP-MurNAc biosynthesis, Fru-6P => UDP-MurNAc (module M00995, complete in this genome)]
1) D-Fructose 6-phosphate => D-Glucosamine 6-phosphate. L-Glutamine + D-Fructose 6-phosphate <=> L-Glutamate + D-Glucosamine 6-phosphate (R00768, EC 2.6.1.16). Catalysed by glutamine---fructose-6-phosphate transaminase (isomerizing): Bpro_0675.
2) D-Glucosamine 6-phosphate <=> alpha-D-Glucosamine 1-phosphate. alpha-D-Glucosamine 1-phosphate <=> D-Glucosamine 6-phosphate (R02060, EC 5.4.2.10). Catalysed by phosphoglucosamine mutase: Bpro_2850.
3) alpha-D-Glucosamine 1-phosphate => N-Acetyl-alpha-D-glucosamine 1-phosphate. Acetyl-CoA + alpha-D-Glucosamine 1-phosphate <=> CoA + N-Acetyl-alpha-D-glucosamine 1-phosphate (R05332, EC 2.3.1.157). Catalysed by bifunctional UDP-N-acetylglucosamine pyrophosphorylase / glucosamine-1-phosphate N-acetyltransferase: Bpro_0671.
4) N-Acetyl-alpha-D-glucosamine 1-phosphate => UDP-N-acetyl-alpha-D-glucosamine. UTP + N-Acetyl-alpha-D-glucosamine 1-phosphate <=> Diphosphate + UDP-N-acetyl-alpha-D-glucosamine (R00416, EC 2.7.7.23). Catalysed by bifunctional UDP-N-acetylglucosamine pyrophosphorylase / glucosamine-1-phosphate N-acetyltransferase: Bpro_0671.
5) UDP-N-acetyl-alpha-D-glucosamine => UDP-N-acetyl-3-(1-carboxyvinyl)-D-glucosamine. Phosphoenolpyruvate + UDP-N-acetyl-alpha-D-glucosamine <=> UDP-N-acetyl-3-(1-carboxyvinyl)-D-glucosamine + Orthophosphate (R00660, EC 2.5.1.7). Catalysed by UDP-N-acetylglucosamine 1-carboxyvinyltransferase: Bpro_0802.
6) UDP-N-acetyl-3-(1-carboxyvinyl)-D-glucosamine => UDP-N-acetylmuramate. UDP-N-acetylmuramate + NAD+ <=> UDP-N-acetyl-3-(1-carboxyvinyl)-D-glucosamine + NADH + H+ (R03191, EC 1.3.1.98). Catalysed by UDP-N-acetylmuramate dehydrogenase: Bpro_1597. Alternatively: UDP-N-acetylmuramate + NADP+ <=> UDP-N-acetyl-3-(1-carboxyvinyl)-D-glucosamine + NADPH + H+ (R03192, EC 1.3.1.98). Catalysed by UDP-N-acetylmuramate dehydrogenase: Bpro_1597.

[UDP-MurNAc biosynthesis, anhMurNAc => UDP-MurNAc (module M00996, complete in this genome)]
1) 1,6-Anhydro-N-acetyl-beta-muramate => N-Acetylmuramic acid 6-phosphate. ATP + 1,6-Anhydro-N-acetyl-beta-muramate + H2O <=> ADP + N-Acetylmuramic acid 6-phosphate (R12755, EC 2.7.1.170). Catalysed by anhydro-N-acetylmuramic acid kinase: Bpro_4108.
2) N-Acetylmuramic acid 6-phosphate => N-Acetylmuramate. N-Acetylmuramic acid 6-phosphate + H2O <=> N-Acetylmuramate + Orthophosphate (R11785, EC 3.1.3.105). Catalysed by N-acetyl-D-muramate 6-phosphate phosphatase: Bpro_1798.
3) N-Acetylmuramate => N-Acetylmuramic acid alpha-1-phosphate. N-Acetylmuramate + ATP <=> N-Acetylmuramic acid alpha-1-phosphate + ADP (R11024, EC 2.7.1.221). Catalysed by N-acetylmuramate 1-kinase: Bpro_4864.
4) N-Acetylmuramic acid alpha-1-phosphate => UDP-N-acetylmuramate. N-Acetylmuramic acid alpha-1-phosphate + UTP <=> UDP-N-acetylmuramate + Diphosphate (R11025, EC 2.7.7.99). Catalysed by N-acetyl-alpha-D-muramate 1-phosphate uridylyltransferase: Bpro_4828.

[GDP-Man biosynthesis, Fru-6P => GDP-Man (module M01000, complete in this genome)]
1) D-Fructose 6-phosphate <=> D-Mannose 6-phosphate. D-Mannose 6-phosphate <=> D-Fructose 6-phosphate (R00772, EC 5.3.1.8). Catalysed by mannose-1-phosphate guanylyltransferase / mannose-6-phosphate isomerase: Bpro_4942, Bpro_3999.
2) D-Mannose 6-phosphate <=> D-Mannose 1-phosphate (R01818, EC 5.4.2.8). Catalysed by phosphomannomutase: Bpro_1639.
3) D-Mannose 1-phosphate <=> GDP-mannose. GTP + D-Mannose 1-phosphate <=> Diphosphate + GDP-mannose (R00885, EC 2.7.7.13). Catalysed by mannose-1-phosphate guanylyltransferase / mannose-6-phosphate isomerase: Bpro_4942, Bpro_3999.

[UDP-Glc biosynthesis, Glc => UDP-Glc (module M00549, partly present)]
1) alpha-D-Glucose => alpha-D-Glucose 6-phosphate. ATP + alpha-D-Glucose <=> ADP + alpha-D-Glucose 6-phosphate (R01786, EC 2.7.1.2). Catalysed by glucokinase: Bpro_4084.
2) alpha-D-Glucose 6-phosphate <=> D-Glucose 1-phosphate. Reaction R00959. No gene is listed for this step.
3) D-Glucose 1-phosphate <=> UDP-glucose. UTP + D-Glucose 1-phosphate <=> Diphosphate + UDP-glucose (R00289, EC 2.7.7.9). Catalysed by UTP--glucose-1-phosphate uridylyltransferase: Bpro_3723.

[Further reactions]
* UDP-glucose <=> UDP-alpha-D-galactose (R00291, EC 5.1.3.2). Catalysed by UDP-glucose 4-epimerase: Bpro_1892.
* UDP-N-acetyl-alpha-D-glucosamine <=> UDP-N-acetyl-D-galactosamine (R00418, EC 5.1.3.7). Catalysed by UDP-N-acetylglucosamine/UDP-N-acetyl-alpha-D-glucosaminouronate 4-epimerase: Bpro_3996.
* N-Acetyl-D-glucosamine => N-Acetyl-alpha-D-glucosamine 1-phosphate. N-Acetyl-D-glucosamine + ATP <=> N-Acetyl-alpha-D-glucosamine 1-phosphate + ADP (R08968, EC 2.7.1.162, 2.7.1.-). Catalysed by N-acetylmuramate 1-kinase: Bpro_4864.
* Chitobiose => N-Acetyl-D-glucosamine. Chitobiose + H2O <=> 2 N-Acetyl-D-glucosamine (R00022, EC 3.2.1.52). Catalysed by beta-N-acetylhexosaminidase: Bpro_3630.
* alpha-D-Glucose 6-phosphate <=> beta-D-Fructose 6-phosphate (R02740, EC 5.3.1.9). Catalysed by glucose-6-phosphate isomerase: Bpro_0753.
* alpha-D-Glucose 6-phosphate <=> D-Fructose 6-phosphate (R13199, EC 5.3.1.9). Catalysed by glucose-6-phosphate isomerase: Bpro_0753.
* D-Glucose 1-phosphate <=> CDP-glucose. CTP + D-Glucose 1-phosphate <=> Diphosphate + CDP-glucose (R00956, EC 2.7.7.33). Catalysed by glucose-1-phosphate cytidylyltransferase: Bpro_4009.
* D-Mannose => D-Mannose 6-phosphate. Protein N(pi)-phospho-L-histidine + D-Mannose <=> Protein histidine + D-Mannose 6-phosphate (R02630, EC 2.7.1.191). Catalysed by mannose PTS system EIIA component: Bpro_0297.
* GDP-L-fucose <=> GDP-4-dehydro-6-deoxy-D-mannose. GDP-L-fucose + NADP+ <=> GDP-4-dehydro-6-deoxy-D-mannose + NADPH + H+ (R05692, EC 1.1.1.271). Catalysed by GDP-L-fucose synthase: Bpro_4000.
* D-Fructose => D-Fructose 6-phosphate. ATP + D-Fructose <=> ADP + D-Fructose 6-phosphate (R00760, EC 2.7.1.4). Catalysed by fructokinase: Bpro_3202.

[Other genes on the map]
* Bpro_3997: UDP-glucose/GDP-mannose dehydrogenase [K02474; EC 1.1.1.136, 1.1.1.-]
* Bpro_4012: GDP-mannose 4,6-dehydratase [K01711; EC 4.2.1.47]
* Bpro_4013: NAD-dependent epimerase/dehydratase [K22252; EC 1.1.1.135]
* Bpro_4010: NAD-dependent epimerase/dehydratase [K01709; EC 4.2.1.45]
* Bpro_4011: DegT/DnrJ/EryC1/StrS aminotransferase [K12452; EC 1.17.1.1]
* Bpro_3790: oxidoreductase FAD/NAD(P)-binding protein [K00523; EC 1.17.1.1]

[Modules complete in this genome]
* UDP-GlcNAc biosynthesis, prokaryotes, Fru-6P => UDP-GlcNAc (M00909)
* UDP-MurNAc biosynthesis, Fru-6P => UDP-MurNAc (M00995)
* UDP-MurNAc biosynthesis, anhMurNAc => UDP-MurNAc (M00996)
* GDP-Man biosynthesis, Fru-6P => GDP-Man (M01000)
